23S rRNA modification in Desulfitobacterium hafniense Y51

Genome GCF_000010045.1 (Clostridia); 6 of 12 orthologous groups present.

- RlmH, 23S rRNA pseudoU1915 N3-methylase RlmH (COG1576; EC 2.1.1.177): DSY_RS26600 (WP_026199027.1, 159 aa)
- RlmL, 23S rRNA G2445 N2-methylase RlmL (COG0116; EC 2.1.1.173): DSY_RS11080 (WP_242662066.1, 389 aa)
- RlmN, 23S rRNA A2503 and tRNA A37 adenine C2-methylase RlmN (COG0820; EC 2.1.1.192): DSY_RS14420 (WP_011460524.1, 357 aa)
- RlhA, 23S rRNA C2501 and tRNA U34 5'-hydroxylation protein RlhA/YrrN/YrrO (COG0826): DSY_RS01565 (WP_011458989.1, 872 aa), DSY_RS03935 (WP_011459270.1, 343 aa), DSY_RS12975 (WP_011460317.1, 430 aa)
- RluA, 23S rRNA- or tRNA-specific pseudouridine synthase RluA (COG0564; EC 5.4.99.28;EC 5.4.99.29): DSY_RS02770 (WP_005810083.1, 241 aa), DSY_RS06865 (WP_005814617.1, 302 aa), DSY_RS15320 (WP_173361723.1, 334 aa)
- MrnC, 23S rRNA maturation mini-RNase III (COG1939; EC 3.1.26.-): DSY_RS02455 (WP_011459085.1, 157 aa)
Not found in this genome: RlmE (COG0293), RlmF (COG3129), RlmJ (COG2961), RlmK (COG1092), RlmM (COG2933), YhaM (COG3481)
